Photosynthesis > calvin cycle > ribulose-1,5-bisphosphat carboxylase/oxygenase (RuBisCo) activity > RuBisCo assembly > assembly factor (BSD2)
Marchantia polymorpha, MapMan bin assignment (PLAZA 5.0)

Identifier: 1.2.1.2.7
Parent bin: Photosynthesis > calvin cycle > ribulose-1,5-bisphosphat carboxylase/oxygenase (RuBisCo) activity > RuBisCo assembly

Genes assigned to this bin (1):
- Mapoly0035s0118
